Glutamate metabolism in Desulfamplus magnetovallimortis
Subsystem of EMBL GEMs Desulfamplus magnetovallimortis, a genome-scale metabolic model of Desulfamplus magnetovallimortis. It holds 5 reactions and 6 genes.
The model file names no subsystems; reactions are grouped by the subsystem or pathway that their identifiers have in BiGG, VMH, KEGG or MetaCyc, so a group may be only a fragment of its pathway.

1. Glutaminase (GLUNpp), EC 6.3.5.5
   L-Glutamine + H2O -> L-Glutamate + Ammonium  (periplasm)
   Genes: WP_080798905.1

2. Glutamine synthetase (GLNS), EC 6.3.1.2
   ATP + L-Glutamate + Ammonium -> ADP + L-Glutamine + H+ + Phosphate  (cytosol)
   Genes: WP_080804572.1 or WP_080806887.1

3. Glutaminase (GLUN), EC 6.3.5.5
   L-Glutamine + H2O -> L-Glutamate + Ammonium  (cytosol)
   Genes: WP_080798905.1 or WP_080802165.1

4. Glutamate dehydrogenase  NAD (GLUDxi), EC 1.4.1.4
   L-Glutamate + H2O + Nicotinamide adenine dinucleotide -> 2-Oxoglutarate + H+ + Nicotinamide adenine dinucleotide - reduced + Ammonium  (cytosol)
   Genes: WP_080800402.1 or WP_080804620.1

5. Glutamate dehydrogenase (NADP) (GLUDy), EC 1.4.1.4
   L-Glutamate + H2O + Nicotinamide adenine dinucleotide phosphate <-> 2-Oxoglutarate + H+ + Nicotinamide adenine dinucleotide phosphate - reduced + Ammonium  (cytosol)
   Genes: WP_080800402.1

Genes: WP_080804572.1, WP_080806887.1, WP_080800402.1, WP_080804620.1, WP_080798905.1, WP_080802165.1